Dafachronic acid biosynthesis in Anopheles coluzzii

Class: Steroid hormone biosynthesis. Proteins placed by automatic annotation (unreviewed entries).

Member: cholesterol 7-desaturase (EC 1.14.19.21). Genes: ACON001038 (A0A6E8V353)
  cholesterol + NADH + O2 + H(+) = 7-dehydrocholesterol + NAD(+) + 2 H2O [RHEA:51644]
  cholesterol + NADPH + O2 + H(+) = 7-dehydrocholesterol + NADP(+) + 2 H2O [RHEA:45024]
